# Glycerophospholipid metabolism - Piscinibacter gummiphilus
KEGG pathway rgu00564
Organism: Piscinibacter gummiphilus (Prokaryotes > Bacteria > Betaproteobacteria > Piscinibacter)
Derived from the reference map by orthology, which does not show that the pathway is active here.
Class: Metabolism > Lipid metabolism

[Reactions]
  1,2-Diacyl-sn-glycerol => Phosphatidate. ATP + 1,2-Diacyl-sn-glycerol <=> ADP + Phosphatidate (R02240, EC 2.7.1.107). Catalysed by diacylglycerol kinase (ATP): A4W93_08545, A4W93_10735.
  Phosphatidylcholine => Choline phosphate + 1,2-Diacyl-sn-glycerol. Phosphatidylcholine + H2O <=> 1,2-Diacyl-sn-glycerol + Choline phosphate (R01312, EC 3.1.4.3). Catalysed by phospholipase C: A4W93_24810.
  sn-Glycerol 3-phosphate <=> Glycerone phosphate. sn-Glycerol 3-phosphate + NAD+ <=> Glycerone phosphate + NADH + H+ (R00842, EC 1.1.1.94). Catalysed by glycerol-3-phosphate dehydrogenase (NAD(P)+): A4W93_23795.
  1-Acyl-sn-glycerol 3-phosphate => Phosphatidate. Phosphatidate + CoA <=> 1-Acyl-sn-glycerol 3-phosphate + Acyl-CoA (R02241, EC 2.3.1.51). Catalysed by 1-acyl-sn-glycerol-3-phosphate acyltransferase: A4W93_23865, A4W93_25600.
  sn-Glycerol 3-phosphate <=> Glycerone phosphate. sn-Glycerol 3-phosphate + NADP+ <=> Glycerone phosphate + NADPH + H+ (R00844, EC 1.1.1.94). Catalysed by glycerol-3-phosphate dehydrogenase (NAD(P)+): A4W93_23795.
  sn-Glycerol 3-phosphate <=> Glycerone phosphate. sn-Glycerol 3-phosphate + FAD <=> Glycerone phosphate + FADH2 (R00848, EC 1.1.5.3). Catalysed by glycerol-3-phosphate dehydrogenase: A4W93_27985.
  sn-Glycerol 3-phosphate => CDP-glycerol. CTP + sn-Glycerol 3-phosphate <=> Diphosphate + CDP-glycerol (R00856, EC 2.7.7.39). Catalysed by glycerol-3-phosphate cytidylyltransferase: A4W93_17855.
  sn-Glycerol 3-phosphate => 1-Acyl-sn-glycerol 3-phosphate. Acyl phosphate + sn-Glycerol 3-phosphate <=> 1-Acyl-sn-glycerol 3-phosphate + Orthophosphate (R12241, EC 2.3.1.275). Catalysed by acyl phosphate:glycerol-3-phosphate acyltransferase: A4W93_19590.
  Phosphatidylethanolamine => Ethanolamine phosphate + 1,2-Diacyl-sn-glycerol. Phosphatidylethanolamine + H2O <=> 1,2-Diacyl-sn-glycerol + Ethanolamine phosphate (R02052, EC 3.1.4.3). Catalysed by phospholipase C: A4W93_24810.
  Phosphatidylglycerol => 1,2-Diacyl-sn-glycerol + 1,2-Diacyl-sn-glycerol. Phosphatidylglycerol + H2O <=> 1,2-Diacyl-sn-glycerol + sn-Glycerol 3-phosphate (R02027, EC 3.1.4.3). Catalysed by phospholipase C: A4W93_24810.

[Modules complete in this genome]
  Phosphatidylethanolamine (PE) biosynthesis, PA => PS => PE (M00093)
